A KEGG organism pathway
Organism: Nitrososphaera viennensis (Prokaryotes > Archaea > Nitrososphaerota > Nitrososphaera)
Genes are placed on KEGG's reference pathway by orthology. The organism may not use every step.

## Reactions
  L-Selenocysteine => L-Alanine + Hydrogen selenide. L-Selenocysteine + Reduced acceptor <=> Hydrogen selenide + L-Alanine + Acceptor (R03599, EC 4.4.1.16). Catalysed by cysteine desulfurase / selenocysteine lyase: sufS (NVIE_012460), csd (NVIE_029160).
  Selenate => Adenylyl selenate. ATP + Selenate <=> Diphosphate + Adenylyl selenate (R04929, EC 2.7.7.4). Catalysed by sulfate adenylyltransferase: sat (NVIE_012570).
  Selenohomocysteine => L-Selenomethionine. Selenohomocysteine + 5-Methyltetrahydropteroyltri-L-glutamate <=> L-Selenomethionine + Tetrahydropteroyltri-L-glutamate (R09365, EC 2.1.1.13). Catalysed by 5-methyltetrahydrofolate--homocysteine methyltransferase: metH (NVIE_025920), metH1 (NVIE_025960).
  L-Selenomethionine => Selenomethionyl-tRNA(Met). ATP + L-Selenomethionine + tRNA(Met) <=> AMP + Diphosphate + Selenomethionyl-tRNA(Met) (R04773, EC 6.1.1.10). Catalysed by methionyl-tRNA synthetase: metG (NVIE_022380).
  Selenite => Hydrogen selenide. Hydrogen selenide + 3 NADP+ + 3 H2O <=> Selenite + 3 NADPH + 5 H+ (R03596, EC 1.8.1.9). Catalysed by thioredoxin reductase (NADPH): trxB (NVIE_008160).
  Methylselenic acid => Methaneselenol. 2 NADPH + 2 H+ + Methylselenic acid <=> 2 NADP+ + 2 H2O + Methaneselenol (R09372, EC 1.8.1.9). Catalysed by thioredoxin reductase (NADPH): trxB.

This pathway is Selenocompound metabolism - Nitrososphaera viennensis.
KEGG pathway nvn00450
Class: Metabolism > Metabolism of other amino acids
